Cytoskeleton organisation > actin and tubulin folding > CCT chaperonin folding complex > subunit delta (CCT4)
Brassica oleracea, MapMan bin assignment (PLAZA 5.0)

Identifier: 20.3.1.4
Parent bin: Cytoskeleton organisation > actin and tubulin folding > CCT chaperonin folding complex

Genes assigned to this bin (2):
- BolC5t33498H
- BolC1t04565H
